EMBL GEMs Pedobacter agri PB92: Starch and sucrose metabolism
Organism: Pedobacter agri PB92
4 reactions and 5 genes.
The model file names no subsystems; reactions are grouped by the subsystem or pathway that their identifiers have in BiGG, VMH, KEGG or MetaCyc, so a group may be only a fragment of its pathway.

reaction | equation | compartment | EC | gene rule | PMID
BGLA: Beta-glucosidase | H2O + Cellobiose → 2 D-Glucose | cytosol | 3.2.1.74 | OQZ29_RS03415 [WP_010601520_1] | -
MALT: Alpha glucosidase | H2O + Maltose → 2 D-Glucose | cytosol | 3.2.1.20 | treY [WP_010601939_1] or WP_010603490.1 | -
MPL: Maltose phosphorylase | Maltose + Phosphate → D-Glucose + Beta D Glucose 1 phosphate | cytosol | 2.4.1.8 | OQZ29_RS19710 [WP_010601034_1] | -
TREHe: Alpha,alpha-trehalase | H2O + Trehalose → 2 D-Glucose | extracellular space | 3.2.1.28 | treF [WP_010602305_1] | -

Genes: OQZ29_RS03415, treY, WP_010603490.1, OQZ29_RS19710, treF